L-lysine biosynthesis via DAP pathway in Streptomyces violaceusniger

Class: Amino-acid biosynthesis. Proteins placed by automatic annotation (unreviewed entries).

Sub-pathway: (S)-tetrahydrodipicolinate from L-aspartate
Step 1 of 4: aspartate kinase (EC 2.7.2.4). Genes: SVIO_023180 (A0A4D4KRZ6), SVIO_054680 (A0A4D4L102)
  L-aspartate + ATP = 4-phospho-L-aspartate + ADP [RHEA:23776]
Step 2 of 4: aspartate-semialdehyde dehydrogenase (EC 1.2.1.11). Genes: asd (SVIO_042690, A0A4D4L3A4)
  L-aspartate 4-semialdehyde + phosphate + NADP(+) = 4-phospho-L-aspartate + NADPH + H(+) [RHEA:24284]
Step 3 of 4: 4-hydroxy-tetrahydrodipicolinate synthase (EC 4.3.3.7). Genes: dapA2 (SVIO_077410, A0A4D4LF33)
  L-aspartate 4-semialdehyde + pyruvate = (2S,4S)-4-hydroxy-2,3,4,5-tetrahydrodipicolinate + H2O + H(+) [RHEA:34171]
Step 4 of 4: 4-hydroxy-tetrahydrodipicolinate reductase (EC 1.17.1.8). Genes: dapB (SVIO_077360, A0A4D4LG77)
  (S)-2,3,4,5-tetrahydrodipicolinate + NADP(+) + H2O = (2S,4S)-4-hydroxy-2,3,4,5-tetrahydrodipicolinate + NADPH + H(+) [RHEA:35331]
  (S)-2,3,4,5-tetrahydrodipicolinate + NAD(+) + H2O = (2S,4S)-4-hydroxy-2,3,4,5-tetrahydrodipicolinate + NADH + H(+) [RHEA:35323]

Sub-pathway: LL-2,6-diaminopimelate from (S)-tetrahydrodipicolinate (succinylase route)
Step 1 of 3: 2,3,4,5-tetrahydropyridine-2,6-dicarboxylate N-succinyltransferase (EC 2.3.1.117). Genes: dapD (SVIO_033120, A0A4D4L3T4)
  (S)-2,3,4,5-tetrahydrodipicolinate + succinyl-CoA + H2O = (S)-2-succinylamino-6-oxoheptanedioate + CoA [RHEA:17325]

Sub-pathway: DL-2,6-diaminopimelate from LL-2,6-diaminopimelate
Step 1 of 1: diaminopimelate epimerase (EC 5.1.1.7). Genes: SVIO_077880 (A0A4D4L7T7)
  (2S,6S)-2,6-diaminopimelate = meso-2,6-diaminopimelate [RHEA:15393]

Sub-pathway: L-lysine from DL-2,6-diaminopimelate
Step 1 of 1: diaminopimelate decarboxylase (EC 4.1.1.20). Genes: lysA_1 (SVIO_072910, A0A4D4LDV5)
  meso-2,6-diaminopimelate + H(+) = L-lysine + CO2 [RHEA:15101]
